L-proline biosynthesis in Phyllostomus discolor

Class: Amino-acid biosynthesis. Proteins placed by automatic annotation (unreviewed entries).

Sub-pathway: L-glutamate 5-semialdehyde from L-glutamate
Step 2 of 2: glutamate-5-semialdehyde dehydrogenase (EC 1.2.1.41); glutamate 5-kinase (EC 2.7.2.11). Genes: ALDH18A1 (A0A6J2LI45)
  L-glutamate 5-semialdehyde + phosphate + NADP(+) = L-glutamyl 5-phosphate + NADPH + H(+) [RHEA:19541]
  L-glutamate + ATP = L-glutamyl 5-phosphate + ADP [RHEA:14877]

Sub-pathway: L-glutamate 5-semialdehyde from L-ornithine
Step 1 of 1: ornithine aminotransferase (EC 2.6.1.13). Genes: OAT (A0A6J2LQV2)
  a 2-oxocarboxylate + L-ornithine = L-glutamate 5-semialdehyde + an L-alpha-amino acid [RHEA:13877]
  L-ornithine + 2-oxoglutarate = L-glutamate 5-semialdehyde + L-glutamate [RHEA:25160]

Sub-pathway: L-proline from L-glutamate 5-semialdehyde
Step 1 of 1: pyrroline-5-carboxylate reductase (EC 1.5.1.2). Genes: PYCR1 (A0A6J2MDB8)
  L-proline + NAD(+) = (S)-1-pyrroline-5-carboxylate + NADH + 2 H(+) [RHEA:14105]
  L-proline + NADP(+) = (S)-1-pyrroline-5-carboxylate + NADPH + 2 H(+) [RHEA:14109]
Step 1 of 1: pyrroline-5-carboxylate reductase (EC 1.5.1.2). Genes: PYCR2 (A0A6J2N9P0), PYCR3 (A0A6J2NAR7)
  L-proline + NADP(+) = (S)-1-pyrroline-5-carboxylate + NADPH + 2 H(+) [RHEA:14109]
  L-proline + NAD(+) = (S)-1-pyrroline-5-carboxylate + NADH + 2 H(+) [RHEA:14105]
